A KEGG organism pathway
Organism: Streptococcus porcinus (Prokaryotes > Bacteria > Bacilli > Streptococcus)
Derived from the reference map by orthology, which does not show that the pathway is active here.

Reactions:
L-Tyrosine => L-Tyrosyl-tRNA(Tyr). ATP + L-Tyrosine + tRNA(Tyr) <=> AMP + Diphosphate + L-Tyrosyl-tRNA(Tyr) (R02918, EC 6.1.1.1). Catalysed by tyrosyl-tRNA synthetase: tyrS (NCTC10925_00135).
L-Alanine => L-Alanyl-tRNA. ATP + L-Alanine + tRNA(Ala) <=> AMP + Diphosphate + L-Alanyl-tRNA (R03038, EC 6.1.1.7). Catalysed by alanyl-tRNA synthetase: alaS (NCTC10925_00600).
L-Arginine => L-Arginyl-tRNA(Arg). ATP + L-Arginine + tRNA(Arg) <=> AMP + Diphosphate + L-Arginyl-tRNA(Arg) (R03646, EC 6.1.1.19). Catalysed by arginyl-tRNA synthetase: argS (NCTC10925_01889).
L-Asparagine => L-Asparaginyl-tRNA(Asn). ATP + L-Asparagine + tRNA(Asn) <=> AMP + Diphosphate + L-Asparaginyl-tRNA(Asn) (R03648, EC 6.1.1.22). Catalysed by asparaginyl-tRNA synthetase: asnS (NCTC10925_01219).
L-Asparaginyl-tRNA(Asn) => L-Aspartyl-tRNA(Asn). L-Asparaginyl-tRNA(Asn) + L-Glutamate + Orthophosphate + ADP <=> L-Aspartyl-tRNA(Asn) + L-Glutamine + ATP + H2O (R04212, EC 6.3.5.6). Catalysed by aspartyl-tRNA(Asn)/glutamyl-tRNA(Gln) amidotransferase subunit A: gatA_1 (NCTC10925_01632); aspartyl-tRNA(Asn)/glutamyl-tRNA(Gln) amidotransferase subunit B: gatB_4 (NCTC10925_01631); aspartyl-tRNA(Asn)/glutamyl-tRNA(Gln) amidotransferase subunit C: gatC_5 (NCTC10925_01633).
L-Cysteine => L-Cysteinyl-tRNA(Cys). ATP + L-Cysteine + tRNA(Cys) <=> AMP + Diphosphate + L-Cysteinyl-tRNA(Cys) (R03650, EC 6.1.1.16). Catalysed by cysteinyl-tRNA synthetase: cysS (NCTC10925_00343).
L-Glutamate => L-Glutamyl-tRNA(Gln). ATP + L-Glutamate + tRNA(Gln) <=> AMP + Diphosphate + L-Glutamyl-tRNA(Gln) (R03651, EC 6.1.1.24). Catalysed by nondiscriminating glutamyl-tRNA synthetase: gltX (NCTC10925_01785).
Glutaminyl-tRNA => L-Glutamyl-tRNA(Gln). Glutaminyl-tRNA + L-Glutamate + Orthophosphate + ADP <=> L-Glutamyl-tRNA(Gln) + L-Glutamine + ATP + H2O (R03905, EC 6.3.5.7). Catalysed by aspartyl-tRNA(Asn)/glutamyl-tRNA(Gln) amidotransferase subunit A: gatA_1; aspartyl-tRNA(Asn)/glutamyl-tRNA(Gln) amidotransferase subunit B: gatB_4; aspartyl-tRNA(Asn)/glutamyl-tRNA(Gln) amidotransferase subunit C: gatC_5.
Glycine => Glycyl-tRNA(Gly). ATP + Glycine + tRNA(Gly) <=> AMP + Diphosphate + Glycyl-tRNA(Gly) (R03654, EC 6.1.1.14). Catalysed by glycyl-tRNA synthetase alpha chain: glyQ (NCTC10925_01560); glycyl-tRNA synthetase beta chain: glyS (NCTC10925_01559).
L-Histidine => L-Histidyl-tRNA(His). ATP + L-Histidine + tRNA(His) <=> AMP + Diphosphate + L-Histidyl-tRNA(His) (R03655, EC 6.1.1.21). Catalysed by histidyl-tRNA synthetase: hisS (NCTC10925_01894).
L-Isoleucine => L-Isoleucyl-tRNA(Ile). ATP + L-Isoleucine + tRNA(Ile) <=> AMP + Diphosphate + L-Isoleucyl-tRNA(Ile) (R03656, EC 6.1.1.5). Catalysed by isoleucyl-tRNA synthetase: ileS (NCTC10925_00546).
L-Leucine => L-Leucyl-tRNA. ATP + L-Leucine + tRNA(Leu) <=> AMP + Diphosphate + L-Leucyl-tRNA (R03657, EC 6.1.1.4). Catalysed by leucyl-tRNA synthetase: leuS (NCTC10925_01835).
L-Lysine => L-Lysyl-tRNA. ATP + L-Lysine + tRNA(Lys) <=> AMP + Diphosphate + L-Lysyl-tRNA (R03658, EC 6.1.1.6). Catalysed by lysyl-tRNA synthetase, class II: lysS (NCTC10925_01261).
L-Methionine => L-Methionyl-tRNA. ATP + L-Methionine + tRNA(Met) <=> AMP + Diphosphate + L-Methionyl-tRNA (R03659, EC 6.1.1.10). Catalysed by methionyl-tRNA synthetase: metG_2 (NCTC10925_01388).
L-Methionyl-tRNA + 10-Formyltetrahydrofolate <=> Tetrahydrofolate + N-Formylmethionyl-tRNA (R03940, EC 2.1.2.9). Catalysed by methionyl-tRNA formyltransferase: fmt (NCTC10925_01519).
L-Phenylalanine => L-Phenylalanyl-tRNA(Phe). ATP + L-Phenylalanine + tRNA(Phe) <=> AMP + Diphosphate + L-Phenylalanyl-tRNA(Phe) (R03660, EC 6.1.1.20). Catalysed by phenylalanyl-tRNA synthetase alpha chain: pheS (NCTC10925_01145); phenylalanyl-tRNA synthetase beta chain: pheT_2 (NCTC10925_01143).
L-Proline => L-Prolyl-tRNA(Pro). ATP + L-Proline + tRNA(Pro) <=> AMP + Diphosphate + L-Prolyl-tRNA(Pro) (R03661, EC 6.1.1.15). Catalysed by prolyl-tRNA synthetase: proS (NCTC10925_00322).
L-Serine => L-Seryl-tRNA(Ser). ATP + L-Serine + tRNA(Ser) <=> AMP + Diphosphate + L-Seryl-tRNA(Ser) (R03662, EC 6.1.1.11). Catalysed by seryl-tRNA synthetase: serS (NCTC10925_01605).
L-Threonine => L-Threonyl-tRNA(Thr). ATP + L-Threonine + tRNA(Thr) <=> AMP + Diphosphate + L-Threonyl-tRNA(Thr) (R03663, EC 6.1.1.3). Catalysed by threonyl-tRNA synthetase: thrS (NCTC10925_01325).
L-Tryptophan => L-Tryptophanyl-tRNA(Trp). ATP + L-Tryptophan + tRNA(Trp) <=> AMP + Diphosphate + L-Tryptophanyl-tRNA(Trp) (R03664, EC 6.1.1.2). Catalysed by tryptophanyl-tRNA synthetase: trsA (NCTC10925_01933).
L-Valine => L-Valyl-tRNA(Val). ATP + L-Valine + tRNA(Val) <=> AMP + Diphosphate + L-Valyl-tRNA(Val) (R03665, EC 6.1.1.9). Catalysed by valyl-tRNA synthetase: valS (NCTC10925_00477).
L-Aspartate => L-Aspartyl-tRNA(Asp). tRNA(Asp) + L-Aspartate + ATP <=> L-Aspartyl-tRNA(Asp) + Diphosphate + AMP (R05577, EC 6.1.1.12). Catalysed by aspartyl-tRNA synthetase: aspS (NCTC10925_01893).
L-Glutamate => L-Glutamyl-tRNA(Glu). tRNA(Glu) + L-Glutamate + ATP <=> L-Glutamyl-tRNA(Glu) + Diphosphate + AMP (R05578, EC 6.1.1.24). Catalysed by nondiscriminating glutamyl-tRNA synthetase: gltX.
L-Serine => L-Seryl-tRNA(Sec). ATP + L-Serine + tRNA(Sec) <=> AMP + Diphosphate + L-Seryl-tRNA(Sec) (R08218, EC 6.1.1.11). Catalysed by seryl-tRNA synthetase: serS.

Other genes on the map:
NCTC10925_00017: tRNA-Ala [K14218]
NCTC10925_00030: tRNA-Ala [K14218]
NCTC10925_00101: tRNA-Ala [K14218]
NCTC10925_00373: tRNA-Ala [K14218]
NCTC10925_00439: tRNA-Ala [K14218]
NCTC10925_01504: tRNA-Ala [K14218]
NCTC10925_00027: tRNA-Arg [K14219]
NCTC10925_00040: tRNA-Arg [K14219]
NCTC10925_00377: tRNA-Arg [K14219]
NCTC10925_00852: tRNA-Arg [K14219]
NCTC10925_01194: tRNA-Arg [K14219]
NCTC10925_01500: tRNA-Arg [K14219]
NCTC10925_01940: tRNA-Arg [K14219]
NCTC10925_00376: tRNA-Asn [K14220]
NCTC10925_01501: tRNA-Asn [K14220]
NCTC10925_01938: tRNA-Asn [K14220]
NCTC10925_00021: tRNA-Asp [K14221]
NCTC10925_00034: tRNA-Asp [K14221]
NCTC10925_00443: tRNA-Asp [K14221]
NCTC10925_01858: tRNA-Cys [K14222]
NCTC10925_00114: tRNA-Gln [K14223]
NCTC10925_00850: tRNA-Gln [K14223]
NCTC10925_00107: tRNA-Glu [K14224]
NCTC10925_00448: tRNA-Glu [K14224]
NCTC10925_01939: tRNA-Glu [K14224]
NCTC10925_00025: tRNA-Gly [K14225]
NCTC10925_00038: tRNA-Gly [K14225]
NCTC10925_00047: tRNA-Gly [K14225]
NCTC10925_00105: tRNA-Gly [K14225]
NCTC10925_00113: tRNA-His [K14226]
NCTC10925_00048: tRNA-Ile [K14227]
NCTC10925_00106: tRNA-Ile [K14227]
NCTC10925_00447: tRNA-Ile [K14227]
NCTC10925_00023: tRNA-Leu [K14228]
NCTC10925_00026: tRNA-Leu [K14228]
NCTC10925_00036: tRNA-Leu [K14228]
NCTC10925_00039: tRNA-Leu [K14228]
NCTC10925_00115: tRNA-Leu [K14228]
NCTC10925_00393: tRNA-Leu [K14228]
NCTC10925_00445: tRNA-Leu [K14228]
NCTC10925_00022: tRNA-Lys [K14229]
NCTC10925_00035: tRNA-Lys [K14229]
NCTC10925_00291: tRNA-Lys [K14229]
NCTC10925_00444: tRNA-Lys [K14229]
NCTC10925_00042: tRNA-Met [K14230]
NCTC10925_00043: tRNA-Met [K14230]
NCTC10925_00045: tRNA-Met [K14230]
NCTC10925_00109: tRNA-Met [K14230]
NCTC10925_00046: tRNA-Phe [K14231]
NCTC10925_00110: tRNA-Phe [K14231]
NCTC10925_00028: tRNA-Pro [K14232]
NCTC10925_00041: tRNA-Pro [K14232]
NCTC10925_00044: tRNA-Ser [K14233]
NCTC10925_00049: tRNA-Ser [K14233]
NCTC10925_00108: tRNA-Ser [K14233]
NCTC10925_01587: tRNA-Ser [K14233]
NCTC10925_00024: tRNA-Thr [K14234]
NCTC10925_00037: tRNA-Thr [K14234]
NCTC10925_00446: tRNA-Thr [K14234]
NCTC10925_00469: tRNA-Thr [K14234]
NCTC10925_00112: tRNA-Trp [K14235]
NCTC10925_00111: tRNA-Tyr [K14236]
NCTC10925_00849: tRNA-Tyr [K14236]
NCTC10925_00020: tRNA-Val [K14237]
NCTC10925_00033: tRNA-Val [K14237]
NCTC10925_00104: tRNA-Val [K14237]
NCTC10925_00442: tRNA-Val [K14237]

The pathway described above: Aminoacyl-tRNA biosynthesis - Streptococcus porcinus
KEGG pathway spoc00970
Class: Genetic Information Processing > Translation
